ROS detoxification in Enterobacter cloacae ERR2221117
Subsystem of AGORA2 Enterobacter cloacae ERR2221117, a genome-scale metabolic model of Enterobacter cloacae ERR2221117, version 2.01. It holds 3 reactions and 6 genes.

1. Superoxide Dismutase, EC 1.15.1.1
   2 H+ + 2 superoxide → Hydrogen peroxide + O2  (cytosol)
   Genes: ERR2221117.contigs.RAST.CDS.2449 or ERR2221117.contigs.RAST.CDS.1105 or ERR2221117.contigs.RAST.CDS.1095

2. hydrogen peroxide reductase (thioredoxin), EC 1.11.1.7
   Hydrogen peroxide + Reduced thioredoxin → 2 H2O + Oxidized thioredoxin  (cytosol)
   Genes: ERR2221117.contigs.RAST.CDS.3536

3. Hydrogen-Peroxide:Hydrogen-Peroxide Oxidoreductase Ec:1.11.1.6
   2 Hydrogen peroxide → 2 H2O + O2  (cytosol)
   Genes: ERR2221117.contigs.RAST.CDS.4332 or ERR2221117.contigs.RAST.CDS.2480